Organism: Morus notabilis
Source: PlantRegMap (part 4 of 4)
Method: promoter scan with the factor's binding motif, no further support

Genes with the motif in their promoter, continued:
L484_013888, L484_004043, L484_007212, L484_024648, L484_006424, L484_009602, L484_016836, L484_014623, L484_006434, L484_023024, L484_025165, L484_009059, L484_009976, L484_019348, L484_027179, L484_005643, L484_019684, L484_011718, L484_025604, L484_022123, L484_011430, L484_004911, L484_015233, L484_024535, L484_016352,
L484_013344, L484_015165, L484_009385, L484_003345, L484_008054, L484_000661, L484_022969, L484_028036, L484_027871, L484_022310, L484_006128, L484_007308, L484_024823, L484_003365, L484_017613, L484_021172, L484_001240, L484_010855, L484_011825, L484_003554, L484_003525, L484_020431, L484_024260, L484_018039, L484_025536,
L484_021006, L484_027356, L484_011939, L484_023949, L484_021858, L484_008898, L484_023594, L484_024818, L484_026408, L484_020166, L484_018598, L484_011436, L484_011635, L484_021615, L484_017228, L484_005682, L484_025750, L484_022402, L484_015470, L484_007850, L484_004935, L484_007181, L484_004867, L484_010036, L484_010565,
L484_024506, L484_013730, L484_008010, L484_007219, L484_017833, L484_004662, L484_020693, L484_007052, L484_003523, L484_014309, L484_019303, L484_019088, L484_027083, L484_021105, L484_008807, L484_003269, L484_009797, L484_026059, L484_007752, L484_027637, L484_025636, L484_022698, L484_009212, L484_014108, L484_017422,
L484_013717, L484_014156, L484_000705, L484_020149, L484_000065, L484_020059, L484_020580, L484_003568, L484_024529, L484_015854, L484_010782, L484_021146, L484_023228, L484_027719, L484_001278, L484_026336, L484_004325, L484_000734, L484_022245, L484_004995, L484_023976, L484_011892, L484_009998, L484_005737, L484_009624,
L484_026971, L484_012125, L484_007197, L484_021983, L484_013382, L484_000380, L484_003825, L484_021498, L484_023648, L484_007967, L484_027049, L484_021622, L484_015419, L484_005018, L484_025464, L484_006771, L484_027230, L484_014988, L484_010379, L484_010833, L484_014998, L484_024056, L484_023052, L484_020772, L484_027466,
L484_008700, L484_023775, L484_026614, L484_010821, L484_000675, L484_010492, L484_021586, L484_024038, L484_008366, L484_015371, L484_010135, L484_012047, L484_026593, L484_004561, L484_018637, L484_017518, L484_008859, L484_017282, L484_002578, L484_015097, L484_012831, L484_020918, L484_018168, L484_017093, L484_005966,
L484_010808, L484_013232, L484_010734, L484_018640, L484_012577, L484_016013, L484_007567, L484_007920, L484_022851, L484_022637, L484_011993, L484_024985, L484_021144, L484_019429, L484_014203, L484_004778, L484_024090, L484_008830, L484_004423, L484_010542, L484_010080, L484_013283, L484_009393, L484_021944, L484_024701,
L484_003385, L484_000419, L484_019421, L484_010773, L484_007758, L484_008537, L484_009069, L484_009922, L484_008291, L484_003791, L484_023765, L484_026178, L484_017199, L484_021913, L484_007196, L484_014222, L484_024204, L484_014026, L484_013226, L484_008792, L484_020634, L484_007044, L484_012437, L484_013330, L484_005770,
L484_002016, L484_009665, L484_015062, L484_008444, L484_024317, L484_005991, L484_021199, L484_004703, L484_026525, L484_019808, L484_002790, L484_015225, L484_004682, L484_018323, L484_012739, L484_013177, L484_009674, L484_010871, L484_027307, L484_027739, L484_023248, L484_009837, L484_001177, L484_024666, L484_021959,
L484_001813, L484_022183, L484_010964, L484_016046, L484_008252, L484_024182, L484_025871, L484_016180, L484_015778, L484_016357, L484_023275, L484_018090, L484_017073, L484_026229, L484_000956, L484_005399, L484_016292, L484_021175, L484_010233, L484_005163, L484_006540, L484_017102, L484_012765, L484_008546, L484_011878,
L484_025778, L484_021070, L484_010348, L484_012411, L484_004627, L484_015263, L484_020486, L484_006296, L484_022768, L484_004800, L484_013868, L484_005671, L484_021704, L484_004746, L484_021474, L484_018442, Myosin-J, L484_008651, L484_022027, L484_011278, L484_024797, L484_025550, L484_003950, L484_001747, L484_024515,
L484_011815, L484_018214, L484_024780, L484_025649, L484_020332, L484_004327, L484_026420, L484_006104, L484_017131, L484_016119, L484_003817, L484_011411, L484_015173, L484_023984, L484_004099, L484_010675, L484_005552, L484_026560, L484_014085, L484_016797, L484_025188, L484_011927, L484_017540, L484_002731, L484_014079,
L484_006147, L484_007983, L484_016528, L484_009249, L484_006079, L484_011869, L484_022099, L484_013204, L484_009845, L484_006165, L484_004909, L484_001681, L484_014535, L484_010893, L484_003983, L484_023790, L484_016159, L484_024831, L484_004314, L484_023901, L484_016445, L484_008908, L484_013718, L484_001876, L484_000558,
L484_016189, L484_008852, L484_012459, L484_020156, L484_011762, L484_006581, L484_023709, L484_023523, L484_016232, L484_024785, L484_013788, L484_016356, L484_028078, L484_019344, L484_014607, L484_011269, L484_002073, L484_016332, L484_004566, L484_012035, L484_027028, L484_006948, L484_021790, L484_025596, L484_002389,
L484_019946, L484_010124, L484_015063, L484_015655, L484_000805, L484_027611, L484_011972, L484_025475, L484_009091, L484_025409, L484_009530, L484_006401, L484_022122, L484_023996, L484_003290, L484_007546, L484_017207, L484_002336, L484_008592, L484_004933, L484_007077, L484_000989, L484_010585, L484_022990, L484_023575,
L484_011275, L484_027036, L484_013488, L484_020422, L484_017520, L484_010917, L484_019566, L484_015479, L484_003870, L484_017490, L484_020976, L484_016364, L484_000595, L484_016666, L484_015152, L484_006764, L484_003039, L484_003099, L484_025204, L484_017887, L484_007152, L484_010320, L484_017788, L484_011818, L484_016402,
L484_022109, L484_007834, L484_018320, L484_011330, L484_027533, L484_019805, L484_009258, L484_003567, L484_013162, L484_017915, L484_026248, L484_003571, L484_024741, L484_000751, L484_003314, L484_009304, L484_011664, L484_004034, L484_024054, L484_016466, L484_016450, L484_024434, L484_004336, L484_023954, L484_015845,
L484_011043, L484_009451, L484_011574, L484_013702, L484_020031, L484_027657, L484_005157, L484_022641, L484_017380, L484_025618, L484_009271, L484_025906, L484_027540, L484_012351, L484_013165, L484_027527, L484_016609, L484_004035, L484_014628, L484_026381, L484_008854, L484_001129, L484_019177, L484_018112, L484_005595,
L484_003160, L484_023582, L484_000526, L484_012283, L484_007902, L484_017061, L484_009445, L484_016131, L484_019844, L484_019614, L484_009878, L484_007547, L484_004944, L484_017949, L484_010311, L484_014904, L484_009321, L484_007765, L484_004734, L484_002882, L484_004705, L484_021170, L484_007408, L484_009108, L484_021478,
L484_005892, L484_001046, L484_015242, L484_015442, L484_027773, L484_013723, L484_017858, L484_020361, L484_019585, L484_014669, L484_015861, L484_014995, L484_027387, L484_009820, L484_014150, L484_008629, L484_020126, L484_015934, L484_010439, L484_019497, L484_021765, L484_017486, L484_017948, L484_011390, L484_022036,
L484_018196, L484_002914, L484_010532, L484_017881, L484_026616, L484_007815, L484_000212, L484_009156, L484_008723, L484_023216, L484_002050, L484_027812, L484_017533, L484_000374, L484_006513, L484_004698, L484_013678, L484_026197, L484_006896, L484_026592, L484_004465, L484_003306, L484_021330, L484_010558, L484_012842,
L484_025183, L484_022959, L484_005651, L484_020147, L484_017614, L484_025044, L484_011873, L484_019269, L484_013200, L484_008367, L484_018357, L484_027639, L484_009578, L484_017212, L484_023948, L484_011663, L484_005711, L484_020810, L484_019014, L484_015179, L484_003184, L484_023950, L484_016216, L484_017706, L484_002635,
L484_011687, L484_007013, L484_011190, L484_004259, L484_010843, L484_027815, L484_003484, L484_017843, L484_012317, L484_020450, L484_013152, L484_011000, L484_003625, L484_018673, L484_021431, L484_014886, L484_024114, L484_022353, L484_011067, L484_007463, L484_005294, L484_004271, L484_011474, L484_017996, L484_022075,
L484_001848, L484_018652, L484_003334, L484_022347, L484_002878, L484_001706, L484_024026, L484_010869, L484_001518, L484_023776, L484_001310, L484_022678, L484_027377, L484_016440, L484_027215, L484_015252, L484_010946, L484_025939, L484_009344, L484_013236, L484_015590, L484_022926, L484_005715, L484_022232, L484_001795,
L484_017211, L484_027030, L484_003577, L484_010321, L484_025792, L484_020478, L484_020866, L484_004817, L484_023820, L484_005188, L484_022845, L484_000259, L484_016373, L484_003196, L484_002576, L484_013265, L484_018252, L484_013246, L484_024166, L484_008595, L484_009715, L484_022052, L484_021165, L484_011056, L484_005752,
L484_019764, L484_011975, L484_013823, L484_001521, L484_003025, L484_013445, L484_006886, L484_003629, L484_002628, L484_027818, L484_014549, L484_024650, L484_003739, L484_001314, L484_025128, L484_020939, L484_010232, L484_016653, L484_019529, L484_014540, L484_015821, L484_010621, L484_020671, L484_004660, L484_005564,
L484_000422, Bifunctional, L484_016059, L484_003411, L484_016092, L484_015975, L484_008037, L484_011814, L484_011219, L484_026988, L484_009250, L484_014141, L484_020833, L484_014084, L484_003066, L484_015687, L484_024307, L484_023524, L484_022709, L484_022026, L484_005543, L484_007090, L484_015249, L484_003924, L484_027695,
L484_027796, L484_003246, L484_003337, L484_002641, L484_017907, L484_024924, L484_010841, L484_004301, L484_018496, L484_007386, L484_011465, L484_015107, L484_008931, L484_015992, L484_012540, L484_000639, L484_019679, L484_018992, L484_017516, L484_005495, L484_003276, L484_007371, L484_010958, L484_020414, L484_019926,
L484_010266, L484_022638, L484_012882, L484_004854, L484_025980, L484_014649, L484_027084, L484_011710, L484_010968, L484_020499, L484_014075, L484_014656, L484_021120, L484_021223, L484_024332, L484_019838, L484_011478, L484_002873, L484_027556, L484_017536, L484_004712, L484_008933, L484_008928, L484_017406, L484_023786,
L484_021663, L484_000482, L484_021178, L484_012746, L484_024218, L484_003716, L484_016433, L484_011270, L484_005625, L484_011567, L484_019262, L484_010230, L484_027221, L484_009909, L484_014878, L484_011732, L484_020577, L484_000191, L484_006870, L484_017732, L484_017740, L484_016683, L484_007997, L484_013991, L484_018560,
L484_025836, L484_007586, L484_021488, L484_027093, L484_007472, L484_008350, L484_019413, L484_010617, L484_024119, L484_008264, L484_026664, L484_026637, L484_012890, L484_019834, L484_016017, L484_009709, L484_010066, L484_018721, L484_001875, L484_008542, L484_002081, L484_002135, L484_006884, L484_007477, L484_005689,
L484_023187, L484_008178, L484_000757, L484_020896, L484_016173, L484_013221, L484_018486, L484_004410, L484_007108, L484_001579, L484_016126, L484_008259, L484_021688, L484_008373, L484_025104, L484_012893, L484_023560, L484_028072, L484_019734, L484_010598, L484_022548, L484_020982, L484_012881, L484_026036, L484_007661,
L484_000850, L484_021752, L484_000598, L484_004868, L484_000782, L484_022171, L484_016855, L484_019936, L484_021446, L484_023128, L484_000341, L484_009153, L484_008847, L484_019439, L484_003633, L484_023497, L484_011641, L484_014426, L484_008125, L484_002647, L484_003409, L484_010240, L484_005636, L484_000415, L484_024874,
L484_011263, L484_011188, L484_015665, L484_015852, L484_000506, L484_014562, L484_011337, L484_003397, L484_020497, L484_005059, L484_013757, L484_017086, L484_012867, L484_007076, L484_011487, 1-aminocyclopropane-1-carboxylate, L484_018669, L484_010455, L484_020803, L484_008946, L484_008599, L484_026736, L484_020501, L484_021642, L484_027195,
L484_001267, L484_021104, L484_011309, L484_015911, L484_020966, L484_022368, L484_013795, L484_002697, L484_015342, L484_026449, L484_018106, L484_003668, L484_001191, L484_018095, L484_007060, L484_010265, L484_023493, L484_003867, L484_013890, L484_007272, L484_007630, L484_010579, L484_006061, L484_016699, L484_021750,
L484_018854, L484_027935, L484_024873, L484_021186, L484_003731, L484_012930, L484_004790, L484_023977, L484_022515, L484_023227, L484_008879, L484_011079, L484_014870, L484_014312, L484_014330, L484_008698, L484_011787, L484_001984, L484_021713, L484_009639, L484_011691, L484_023900, L484_027544, L484_004821, L484_026523,
L484_001227, L484_017071, L484_022751, L484_026494, Zinc, L484_007049, L484_012353, L484_012556, L484_022583, L484_025353, L484_016912, L484_025808, L484_003201, L484_013977, L484_020377, L484_014633, L484_020378, L484_002665, L484_026626, L484_007457, L484_022495, L484_025461, L484_005431, L484_013703, L484_006332,
L484_010756, L484_024401, L484_022263, L484_014689, L484_010681, L484_002148, L484_009088, L484_003777, L484_024664, L484_018772, L484_001032, L484_011130, L484_008681, L484_000431, L484_021719, L484_025304, L484_024833, L484_004315, L484_008160, L484_026721, L484_006813, L484_000329, L484_008420, L484_024346, L484_022253,
L484_004947, L484_007571, L484_003527, L484_001184, L484_016876, L484_011304, L484_012968, L484_022197, L484_007246, L484_023591, L484_006847, L484_006377, L484_011281, L484_006150, L484_009154, L484_012733, L484_023567, L484_006224, L484_020100, L484_007138, L484_019601, L484_002732, L484_000710, L484_016102, L484_004968,
L484_020358, L484_026694, L484_014295, L484_018939, L484_009013, L484_020312, L484_015230, L484_016148, L484_026450, L484_009880, L484_016833, L484_023588, L484_018599, L484_005421, L484_009251, L484_022941, L484_009886, L484_027226, L484_026599, L484_017032, L484_021953, L484_027231, L484_001671, L484_009757, L484_003858,
L484_018235, L484_019895, L484_027889, L484_016948, L484_026698, L484_006763, L484_012022, L484_018636, L484_018910, L484_024606, Chalcone, L484_026103, L484_024304, L484_015639, L484_014840, L484_012593, L484_023182, L484_024695, L484_003645, L484_021545, L484_008724, L484_023315, L484_019883, L484_015011, L484_014983,
L484_018961, L484_011627, L484_007249, L484_022888, L484_014876, L484_015892, L484_021731, L484_023156, L484_009009, L484_006955, L484_000576, L484_011907, L484_008641, L484_007290, L484_005932, L484_025123, L484_013081, L484_009490, L484_010719, L484_021010, L484_013715, L484_025159, L484_025838, L484_021795, L484_027407,
L484_018497, L484_012781, L484_003823, L484_016663, L484_019694, L484_015352, L484_026646, L484_019687, L484_009420, L484_026811, L484_022523, L484_024773, L484_013891, L484_022185, L484_019531, L484_017994, L484_003734, L484_016087, L484_026302, L484_002243, L484_007529, L484_004887, L484_000615, L484_013033, L484_014058,
L484_017982, L484_027475, L484_024793, L484_023702, L484_003472, L484_024451, L484_008158, L484_001277, L484_010930, L484_025865, L484_026043, L484_022696, L484_014531, L484_007265, L484_025194, L484_008476, L484_019163, L484_008448, L484_014306, L484_001125, L484_013614, L484_001434, L484_012161, L484_023978, L484_017496,
L484_011597, L484_004405, L484_024420, L484_017363, L484_008380, L484_007498, L484_011157, L484_009548, L484_016084, L484_014169, L484_021049, L484_011451, L484_012623, L484_011217, L484_000895, L484_026667, L484_019765, L484_006737, L484_013994, L484_010997, L484_011916, L484_009161, L484_026686, L484_021551, L484_018775,
L484_005816, L484_019664, L484_002413, L484_007205, L484_009083, L484_019649, L484_009162, L484_020887, L484_022724, L484_026083, L484_008257, L484_004162, L484_027599, L484_016529, L484_007346, L484_016536, L484_018659, L484_016448, L484_005218, L484_011883, L484_006059, L484_022272, L484_011505, L484_010831, L484_027278,
L484_008513, L484_004689, L484_009481, L484_005338, L484_004288, L484_027330, L484_008554, L484_021718, L484_024267, L484_021576, L484_000218, L484_011344, L484_007198, L484_024120, L484_027699, L484_002605, L484_008063, L484_009206, L484_012959, L484_000622, L484_009824, L484_024441, L484_020392, L484_011995, L484_012910,
L484_009744, L484_024663, L484_016030, L484_027492, L484_014005, L484_027576, L484_007243, L484_023247, L484_026238, L484_004483, L484_024472, L484_020423, L484_014195, L484_009568, L484_026917, L484_027245, L484_010452, L484_010540, L484_018108, L484_021620, L484_004093, L484_002398, L484_024748, L484_027235, L484_010578,
L484_002269, L484_021386, L484_010119, L484_018172, L484_016812, L484_022288, L484_026383, L484_017076, L484_024992, L484_025574, L484_027129, L484_001159, L484_014441, L484_017963, L484_016079, L484_006342, L484_015112, L484_004920, L484_027069, L484_004462, L484_018130, L484_010211, L484_007654, L484_013676, L484_003093,
L484_008781, L484_000662, L484_003488, L484_027421, L484_023180, L484_023382, L484_003451, L484_000690, L484_028013, L484_018091, L484_018903, L484_014087, L484_017226, L484_004769, L484_010649, L484_000679, L484_010429, L484_002815, L484_023642, L484_008469, L484_022289, L484_005475, L484_002213, L484_019459, L484_019709,
L484_024824, L484_026681, L484_020716, L484_022219, L484_016218, L484_007933, L484_002585, L484_003000, L484_016215, L484_004362, L484_016479, L484_003883, L484_007481, L484_014795, L484_021483, L484_003078, L484_023515, L484_021191, L484_024470, L484_001001, L484_021652, L484_026791, L484_009359, L484_023070, L484_004550,
L484_013899, L484_027992, L484_022686, L484_010234, L484_026576, L484_021827, L484_014544, L484_021339, L484_013546, L484_004864, L484_002300, L484_001432, L484_013099, L484_004905, L484_005046, L484_011856, L484_007875, L484_006917, L484_012590, L484_011196, L484_005079, L484_004768, L484_023064, L484_026598, L484_000071,
L484_017752, L484_018059, L484_026269, L484_012431, L484_014335, L484_022421, L484_015929, L484_019608, L484_026631, L484_014819, L484_000944, L484_027078, L484_002791, L484_020127, L484_019705, L484_010200, L484_005832, L484_017301, L484_004006, L484_019169, L484_000768, L484_014270, L484_004045, L484_009384, Adenylosuccinate,
L484_014945, L484_021362, L484_005822, L484_010772, L484_020128, L484_001846, L484_012201, L484_026005, L484_007314, L484_027571, L484_024505, L484_011777, L484_013118, L484_016715, L484_014431, L484_009805, L484_021296, L484_026950, L484_003903, L484_001360, L484_011591, L484_019551, L484_018022, L484_013905, L484_018097,
L484_025239, L484_027807, L484_024117, L484_001396, L484_008788, L484_010153, L484_014811, L484_001226, L484_010380, Homogentisate, L484_012119, L484_015120, L484_002748, L484_021496, L484_025481, L484_018385, L484_021059, L484_015296, L484_027823, L484_002577, L484_020322, L484_024113, L484_021669, L484_019560, L484_026293,
L484_005667, L484_018547, L484_013231, L484_006179, L484_005576, L484_012597, Cysteine-rich, L484_010304, L484_026123, L484_009847, L484_001140, L484_007282, L484_003816, Protein, L484_009405, L484_016672, L484_002493, L484_020331, L484_002183, L484_016922, L484_004965, L484_023788, L484_007590, L484_026929, L484_027870,
L484_026084, L484_018122, L484_001341, L484_002865, L484_025139, L484_003178, L484_020013, L484_009337, L484_003660, L484_008728, L484_016171, L484_014062, L484_027081, L484_005577, L484_006351, L484_013278, L484_024310, L484_017531, L484_021087, L484_014003, L484_014962, L484_003784, L484_017966, L484_025888, L484_009008,
L484_014895, L484_026874, L484_013871, L484_002818, L484_014690, L484_000976, L484_023300, L484_003796, L484_025735, L484_027488, L484_015423, L484_014561, L484_005786, L484_012305, L484_010239, L484_013693, L484_010046, L484_027212, L484_019259, L484_012034, L484_011423, L484_001351, L484_002777, L484_005600, L484_015918,
L484_025868, L484_016632, L484_027310, L484_008579, L484_016398, L484_005203, Presequence, L484_004414, L484_027469, L484_008557, L484_017402, L484_022488, L484_027665, L484_026786, L484_015145, L484_003935, L484_008539, L484_026747, L484_000101, L484_002910, L484_004714, L484_001218, L484_027139, L484_010877, L484_017500,
L484_025704, L484_014899, L484_009687, L484_026183, L484_020346, L484_021331, L484_011016, L484_009863, L484_006369, L484_005088, L484_022689, L484_025886, L484_021137, L484_004558, L484_015116, L484_024642, L484_017070, L484_006134, L484_017675, L484_013085, L484_013110, L484_000316, L484_012081, L484_011604, L484_010905,
L484_020330, L484_022196, L484_022440, L484_003650, L484_016689, L484_019581, L484_017557, L484_000203, L484_016608, L484_014919, L484_024330, L484_010702, L484_014444, L484_004907, L484_017650, L484_024391, L484_019489, L484_009383, L484_002118, L484_013166, L484_005948, L484_022480, L484_016767, L484_003809, L484_023905,
Putative, L484_000134, L484_003572, L484_011200, L484_026278, L484_021374, L484_012054, L484_020757, L484_003644, L484_010003, L484_003050, L484_012232, L484_004741, L484_026777, L484_005397, L484_020848, L484_008018, L484_000034, L484_026568, L484_026376, L484_008024, L484_004797, L484_002674, L484_001931, L484_004421,
L484_025737, L484_018568, L484_011637, L484_017820, L484_023494, L484_005337, L484_001251, L484_011584, L484_011005, L484_025499, L484_010238, L484_011148, L484_015287, L484_020491, L484_025925, L484_003655, L484_024832, L484_011875, L484_019099, L484_020905, L484_008993, L484_009664, L484_007785, L484_018237, L484_014025,
L484_005633, L484_022655, L484_010952, L484_018068, L484_013575, L484_022058, L484_024208, L484_000947, L484_002283, L484_024463, L484_006931, L484_017480, L484_007337, L484_026886, L484_003891, L484_023479, L484_005499, L484_025961, L484_028054, L484_027616, L484_003098, L484_021581, L484_021570, L484_013369, L484_006068,
L484_023439, L484_024493, L484_020602, L484_006251, L484_026770, L484_025432, L484_015060, L484_005807, L484_016484, L484_021702, L484_024301, L484_026572, L484_025850, L484_022046, L484_022264, L484_026235, L484_017795, L484_010094, L484_003899, L484_005314, L484_022820, L484_027422, L484_022631, L484_008162, L484_005288,
L484_021229, L484_008314, L484_009576, L484_021355, L484_019101, L484_026091, L484_015945, L484_004699, L484_003463, L484_021981, L484_000554, L484_018245, L484_005621, L484_007092, L484_021646, L484_013733, L484_007693, L484_020676, L484_003515, L484_020260, L484_003366, L484_011405, L484_011956, L484_014638, L484_007755,
L484_016213, L484_018685, L484_000561, L484_000303, L484_027039, L484_023507, L484_021683, L484_003747, L484_016460, L484_011840, L484_010349, L484_015163, L484_011477, L484_021255, L484_018128, L484_026406, L484_016951, L484_008527, L484_020164, L484_010182, L484_015550, L484_016842, L484_017720, L484_019129, L484_024338,
L484_005657, L484_025249, L484_027493, L484_012603, L484_012490, L484_021450, L484_001594, L484_000143, L484_004848, L484_012749, L484_014322, L484_018701, L484_027901, L484_002342, L484_011745, L484_024326, L484_025970, L484_026430, L484_007073, L484_014383, L484_007683, L484_017005, L484_023766, L484_002530, L484_023384,
L484_005148, L484_011250, L484_023865, L484_024800, L484_020109, L484_012455, L484_009458, L484_012661, L484_004745, L484_018388, L484_024122, L484_004470, L484_008331, L484_007347, L484_027562, L484_009343, L484_008949, L484_027438, L484_013701, L484_024814, L484_012409, L484_027063, L484_023633, L484_015472, L484_011326,
L484_010765, L484_019493, L484_008364, L484_018525, L484_000396, L484_021494, L484_016580, L484_019545, L484_003561, L484_015894, L484_019518, L484_009561, L484_016886, L484_018080, L484_014486, L484_021876, L484_021085, L484_014206, L484_004389, L484_014109, L484_006853, L484_014325, L484_020629, L484_004283, L484_018387,
L484_027200, L484_026516, L484_019988, L484_018610, L484_008176, L484_019061, L484_007618, L484_008414, L484_007096, L484_028016, L484_009086, TMV, L484_022994, L484_005744, L484_026925, L484_021030, L484_015684, L484_017294, L484_027495, L484_024735, L484_008791, L484_012995, L484_019645, L484_018110, L484_003786,
L484_018216, L484_007411, L484_002277, L484_009112, L484_002744, L484_022159, L484_013367, L484_006329, L484_013003, L484_020967, L484_016293, L484_023014, L484_009544, L484_006203, L484_022842, L484_012717, L484_017034, L484_013682, L484_025189, L484_020254, L484_015016, L484_019952, L484_017136, L484_023213, L484_010766,
L484_019314, L484_020389, L484_012501, L484_002755, L484_005279, L484_001600, L484_016524, L484_018074, L484_013987, L484_007754, L484_015702, L484_017075, L484_017105

Regulon: L484_027201 targets
